A KEGG organism pathway
Organism: Shewanella yunxiaonensis (Prokaryotes > Bacteria > other Gammaproteobacteria > Shewanella)
Projected from a reference pathway through KEGG orthologs, so not all of it need apply to this organism.

Reactions
  5-Oxopentanoate <=> Glutarate. 5-Oxopentanoate + NAD+ + H2O <=> Glutarate + NADH + H+ (R02401, EC 1.2.1.20). Catalysed by succinate-semialdehyde dehydrogenase / glutarate-semialdehyde dehydrogenase: KDN34_07565, gabD (KDN34_12745).
  Crotonoyl-CoA => (S)-3-Hydroxybutanoyl-CoA. (S)-3-Hydroxybutanoyl-CoA <=> Crotonoyl-CoA + H2O (R03026, EC 4.2.1.17). Catalysed by 3-hydroxyacyl-CoA dehydrogenase / enoyl-CoA hydratase / 3-hydroxybutyryl-CoA epimerase: fadJ (KDN34_10235); 3-hydroxyacyl-CoA dehydrogenase / enoyl-CoA hydratase / 3-hydroxybutyryl-CoA epimerase / enoyl-CoA isomerase: fadB (KDN34_00060).
  (S)-3-Hydroxybutanoyl-CoA <=> Acetoacetyl-CoA. (S)-3-Hydroxybutanoyl-CoA + NAD+ <=> Acetoacetyl-CoA + NADH + H+ (R01975, EC 1.1.1.35). Catalysed by 3-hydroxyacyl-CoA dehydrogenase / enoyl-CoA hydratase / 3-hydroxybutyryl-CoA epimerase: fadJ; 3-hydroxyacyl-CoA dehydrogenase / enoyl-CoA hydratase / 3-hydroxybutyryl-CoA epimerase / enoyl-CoA isomerase: fadB.
  Acetoacetyl-CoA => Acetyl-CoA. 2 Acetyl-CoA <=> CoA + Acetoacetyl-CoA (R00238, EC 2.3.1.9). Catalysed by acetyl-CoA C-acetyltransferase: KDN34_10760.
  L-Lysine <=> D-Lysine (R00460, EC 5.1.1.10). Catalysed by amino-acid racemase: KDN34_07250.
  [Dihydrolipoyllysine-residue succinyltransferase] S-glutaryldihydrolipoyllysine => Glutaryl-CoA. Glutaryl-CoA + Enzyme N6-(dihydrolipoyl)lysine <=> CoA + [Dihydrolipoyllysine-residue succinyltransferase] S-glutaryldihydrolipoyllysine (R02571, EC 2.3.1.61). Catalysed by 2-oxoglutarate dehydrogenase E2 component (dihydrolipoamide succinyltransferase): odhB (KDN34_06470).
  Enzyme N6-(dihydrolipoyl)lysine => Enzyme N6-(lipoyl)lysine. Enzyme N6-(dihydrolipoyl)lysine + NAD+ <=> Enzyme N6-(lipoyl)lysine + NADH + H+ (R07618, EC 1.8.1.4). Catalysed by dihydrolipoyl dehydrogenase: lpdA (KDN34_01400).

The pathway described above: Lysine degradation - Shewanella yunxiaonensis
KEGG pathway syk00310
Class: Metabolism > Amino acid metabolism
